EMBL GEMs Streptococcus orisratti DSM 15617, a genome-scale metabolic model of Streptococcus orisratti DSM 15617: subsystems with one or two reactions
The model file names no subsystems; reactions are grouped by the subsystem or pathway that their identifiers have in BiGG, VMH, KEGG or MetaCyc, so a group may be only a fragment of its pathway.

1 2 Propanediol Catabolism
1. R Propane 1 2 diol dehydratase (12PPDRDH)
   (R)-Propane-1,2-diol -> H2O + Propanal  (cytosol)
2. Methylmalonate-semialdehyde dehydrogenase (propanol) (MMSAD2), EC 1.2.1.87
   CoA + NAD+ + Propanal <-> H+ + NADH + Propanoyl-CoA  (cytosol)

Carbohydrate Metabolism
1. Acetolactate decarboxylase (ACLDC), EC 4.1.1.5
   (S)-2-Acetolactate + H+ -> CO2 + R Acetoin  (cytosol)
   Genes: budA

Vitamins and Cofactor Biosynthesis
1. Acyl Carrier Protein Synthase (ACPS), EC 3.6.1.-
   CoA + H2O -> 2 H+ + Pantetheine 4'-phosphate + Adenosine 3',5'-bisphosphate  (cytosol)
   Genes: A3I7_RS0111830
2. Phosphopantothenate-cysteine ligase (PPNCL), EC 6.3.2.5
   D-4'-Phosphopantothenate + CTP + L-Cysteine -> N-((R)-4-Phosphopantothenoyl)-L-cysteine + CDP + H+ + Phosphate  (cytosol)
   Genes: coaC

Alternate Carbon, Butanediol Metabolism
1. Acetoin dehydrogenase (ACTD2)
   CoA + NAD+ + R Acetoin -> Acetaldehyde + Acetyl-CoA + H+ + NADH  (cytosol)

Pyruvate Met
1. Acylphosphatase (2) (ACYP_2), EC 3.6.1.7
   Acetyl phosphate + H2O -> Acetate + H+ + Phosphate  (cytosol)
   Genes: A3I7_RS0109120

Nucleotides
1. Adenylate kinase (d form) (ADKd)
   DAMP + DATP <-> 2 DADP  (cytosol)
   Genes: A3I7_RS0110915

Murein Recycling
1. Murein lytic transglycosylase (murein4p4p) (periplasm) (MLTGY1pp)
   Two linked disacharide tetrapeptide murein units (uncrosslinked, middle of chain) -> 2 N-Acetyl-D-glucosamine(anhydrous)N-Acetylmuramyl-tetrapeptide  (periplasm)
2. N-Acetyl-D-glucosamine(anhydrous)N-Acetylmuramyl-tetrapeptide amidase (periplasm) (AGM4PApp)
   N-Acetyl-D-glucosamine(anhydrous)N-Acetylmuramyl-tetrapeptide + H2O -> L-alanine-D-glutamate-meso-2,6-diaminoheptanedioate-D-alanine + N-Acetyl-D-glucosamine(anhydrous)N-Acetylmuramic acid  (periplasm)

Purine metabolism (De novo)
1. Phosphoribosylaminoimidazole carboxylase  ATP dependent (AIRC1)
   5-amino-1-(5-phospho-D-ribosyl)imidazole + ATP + CO2 + H2O -> 5-amino-1-(5-phospho-D-ribosyl)imidazole-4-carboxylate + ADP + 2 H+ + Phosphate  (cytosol)
   Genes: purK and purE

Glycerolipid metabolism
1. Alcohol dehydrogenase  glycerol  NADP (ALCD19y), EC 1.1.1.72
   D-Glyceraldehyde + H+ + NADPH -> Glycerol + NADP+  (cytosol)
   Genes: A3I7_RS0103995 or A3I7_RS0106320
2. D-Glyceraldehyde dehydrogenase (GLYALDDr), EC 1.2.1.3
   D-Glyceraldehyde + H2O + NAD+ -> (R)-Glycerate + 2 H+ + NADH  (cytosol)

Redox Metabolism
1. Aldehyde dehydrogenase  formaldehyde  NAD (ALDD1), EC 1.2.1.46
   Formaldehyde + H2O + NAD+ -> Formate + 2 H+ + NADH  (cytosol)
   Genes: A3I7_RS0108695

Phenylalanine, tyrosine and tryptophan biosynthesis
1. Anthranilate synthase 2 (ANS2), EC 4.1.3.27
   Chorismate + Ammonium -> Anthranilate + H+ + H2O + Pyruvate  (cytosol)
   Genes: A3I7_RS0106820 and trpE

Glycine, serine and threonine metabolism
1. Betaine-aldehyde dehydrogenase (BETALDHx), EC 1.2.1.8
   Betaine aldehyde + H2O + NAD+ -> Glycine betaine + 2 H+ + NADH  (cytosol)

Starch and sucrose metabolism
1. Beta-glucoside kinase (BGLK)
   ATP + H2O + Cellobiose -> ADP + D-Glucose 6-phosphate + D-Glucose + H+  (cytosol)
   Genes: A3I7_RS0106405
2. Alpha glucosidase (MALT), EC 3.2.1.20
   H2O + Maltose -> 2 D-Glucose  (cytosol)
   Genes: malQ or dexB

Cellulose Metabolism
1. Cellobiose phosphorylase (CEPA), EC 2.4.1.20
   Phosphate + Cellobiose <-> D-Glucose 1-phosphate + D-Glucose  (cytosol)
   Genes: A3I7_RS0104875

Other Amino Acid Metabolism
1. Choline dehydrogenase (CHOLD), EC 1.1.1.1
   Choline + NAD+ -> Betaine aldehyde + H+ + NADH  (cytosol)
   Genes: A3I7_RS0112200

Purine metabolism
1. Deoxyadenosine kinase (DADNK), EC 2.7.1.76
   ATP + Deoxyadenosine -> ADP + DAMP + H+  (cytosol)
   Genes: A3I7_RS0107435
2. Nucleoside diphosphate kinase  ATPIDP (NDPK9), EC 2.7.4.6
   ATP + IDP -> ADP + ITP  (cytosol)
   Genes: ndk

Folate biosynthesis
1. Dihydroneopterin aldolase (DHNPA_1)
   Dihydroneopterin -> Glycolaldehyde + 2 Amino 4 hydroxy 6 hydroxymethyl 7 8 dihydropteridine  (cytosol)
   Genes: folB
2. Dihydropteroate synthase (DHPS)
   4-Aminobenzoate + 2 Amino 4 hydroxy 6 hydroxymethyl 7 8 dihydropteridine -> Dihydropteroate + H2O  (cytosol)
   Genes: folP

Polyprenyl Metabolism
1. Decaprenyl synthase (DPPS), EC 2.5.1.91
   Farnesyl diphosphate + 7 Isopentenyl diphosphate -> 7 Diphosphate + All trans Decaprenyl diphosphate  (cytosol)
2. Undecaprenyl-diphosphate synthase (UDPDPS)
   Isopentenyl diphosphate + All trans Decaprenyl diphosphate -> Diphosphate + Undecaprenyl diphosphate  (cytosol)
   Genes: A3I7_RS0101350

Fatty acid synthesis
1. Fatty acid biosynthesis (n-C20:0) (FASC200ACP)
   3 H+ + Malonyl-[acyl-carrier protein] + 2 NADPH + Octadecanoyl-ACP (n-C18:0ACP) -> Acyl carrier protein + CO2 + H2O + 2 NADP+ + Eicosanoyl-ACP (n-C20:0)  (cytosol)

Fructose and mannose metabolism
1. D Fructose 1 phosphate D glyceraldehyde 3 phosphate lyase (FBA2), EC 4.1.2.13
   D-Fructose 1-phosphate <-> Dihydroxyacetone phosphate + D-Glyceraldehyde  (cytosol)
   Genes: A3I7_RS0101075
2. D sorbitol dehydrogenase  D fructose producing (SBTD_D2), EC 1.1.1.15
   NAD+ + D-Sorbitol -> D-Fructose + H+ + NADH  (cytosol)

Glyoxylate Metabolism
1. Glycerate kinase (GLYCK), EC 2.7.1.31
   ATP + (R)-Glycerate -> 3-Phospho-D-glycerate + ADP + H+  (cytosol)
   Genes: A3I7_RS0106075

Glycogen Metabolism
1. Glycogen hydrolysis by samylases (GLYCOe)
   1124 H2O + Glycogen (n=1500 repeat units) (glc alpha 1,4/6 glc) -> 750 D-Glucose + 375 Maltose  (extracellular space)
   Genes: A3I7_RS0112215

Calvin cycle/Pentose phosphate pathway
1. Glyoxalase I; Ni-dependent (GLYOX_1), EC 4.4.1.5
   (R)-S-Lactoylglutathione <-> Reduced glutathione + Methylglyoxal  (cytosol)
   Genes: gloA

Glutathione metabolism
1. Glutathione peridoxase (GTHPi), EC 1.11.1.9
   2 Reduced glutathione + Hydrogen peroxide -> Oxidized glutathione + 2 H2O  (cytosol)
   Genes: A3I7_RS0106860

Laminarine Metabolism
1. Laminarinase (extracellular) (LMNe)
   14 H2O + Laminarin (n=30 repeat units, beta -1,3 glc) -> 15 Laminaribiose  (extracellular space)
   Genes: bglS

NAD Metabolism
1. Nicotinate-mononucleotide adenylyltransferase (NADS2), EC 6.3.5.1
   ATP + Deamino-NAD+ + L-Glutamine + H2O -> AMP + L-Glutamate + H+ + NAD+ + Diphosphate  (cytosol)
   Genes: mnmA
2. Purine nucleoside phosphorylase (PNP), EC 2.4.2.1
   Phosphate + N Ribosylnicotinamide C11H15N2O5 <-> H+ + Nicotinamide + Alpha-D-Ribose 1-phosphate  (cytosol)
   Genes: deoD or A3I7_RS0100790

Nicotinate and nicotinamide metabolism
1. NAPRTase (NAPRT), EC 2.4.2.11
   H+ + Nicotinate + 5-Phospho-alpha-D-ribose 1-diphosphate -> Nicotinate D-ribonucleotide + Diphosphate  (cytosol)
   Genes: A3I7_RS0104710

Biomass and maintenance functions
1. Nucleoside-triphosphatase (ATP) (NTP1), EC 3.6.4.9
   ATP + H2O -> ADP + H+ + Phosphate  (cytosol)
   Genes: ftsH or A3I7_RS0106485 or rsgA
2. ATP maintenance requirement (ATPM), EC 3.6.1.15, 3.6.1.3, 3.6.1.5
   ATP + H2O -> ADP + H+ + Phosphate  (cytosol)
   Genes: none (spontaneous)

Nitrogen metabolism
1. Nitrite Reductase (Ubiquinole-8, periplasm) (NTRIR3pp)
   3 Ubiquinol-8 [cytosol] + 2 H+ [periplasm] + Nitrite [periplasm] -> 3 Ubiquinone-8 [cytosol] + 2 H2O [periplasm] + Ammonium [periplasm]

Amino Acid Metabolism
1. Pyridoxal-5-phosphate synthase (PLPS)
   Glyceraldehyde 3-phosphate + L-Glutamine + Alpha-D-Ribose 5-phosphate -> L-Glutamate + H+ + 3 H2O + Phosphate + Pyridoxal 5'-phosphate  (cytosol)
   Genes: pdxS and pdxT
2. Ornithine transacetylase (ORNTAC), EC 2.3.1.35
   N2-Acetyl-L-ornithine + L-Glutamate <-> N-Acetyl-L-glutamate + Ornithine  (cytosol)
   Genes: argJ

Gluconeogenesis
1. Pyruvate dehydrogenase (lipoamide) (PDHa), EC 1.2.4.1
   H+ + Pyruvate + Lipoamide -> CO2 + S-Acetyldihydrolipoamide  (cytosol)
   Genes: lpdA
2. Pyruvate dehydrogenase (dihydrolipoamide) reversible (PDHbr), EC 2.3.1.12
   CoA + S-Acetyldihydrolipoamide <-> Acetyl-CoA + Dihydrolipoamide  (cytosol)

TCA cycle
1. Pyruvate dehydrogenase (dihydrolipoamide dehydrogenase) reversible (PDHcr), EC 1.8.1.4
   NAD+ + Dihydrolipoamide -> H+ + NADH + Lipoamide  (cytosol)
   Genes: lpdA

Propanoate metabolism
1. Propionyl-CoA carboxylase (PPCOAC), EC 6.4.1.3
   ATP + Bicarbonate + Propanoyl-CoA -> ADP + H+ + (S)-Methylmalonyl-CoA + Phosphate  (cytosol)

Pyridoxine Metabolism
1. Pyridoxal oxidase (PYDXO), EC 1.4.3.5
   2 Hydrogen peroxide + Pyridoxamine -> 2 H2O + Ammonium + 0.5 O2 + Pyridoxal  (cytosol)

Raffinose Metabolism
1. Raffinose hydrolyzing enzyme (RAFH), EC 3.2.1.26
   H2O + Raffinose -> D-Fructose + Melibiose  (cytosol)
   Genes: A3I7_RS0106420 or A3I7_RS0111550

Alternate Carbon source
1. Raffinose hydrolase (RAFHpp), EC 3.2.1.26
   H2O + Raffinose -> D-Fructose + Melibiose  (periplasm)
   Genes: A3I7_RS0111550

Pentose and glucuronate interconversions
1. Ribitol transport in via proton symporter (Rbtt2)
   H+ [extracellular space] + Ribitol [extracellular space] -> H+ [cytosol] + Ribitol [cytosol]
2. Ribitol dehydrogenase (RBTDG), EC 1.1.1.56
   NAD+ + Ribitol <-> H+ + NADH + D-Ribulose  (cytosol)
   Genes: A3I7_RS0107480

Secondary transporters
1. D sorbitol transport in via proton symport (SBTt2)
   H+ [extracellular space] + D-Sorbitol [extracellular space] -> H+ [cytosol] + D-Sorbitol [cytosol]
   Genes: A3I7_RS0109610

Oxidoreduction of electron transfer metabolites
1. Succinyl-coA reductase (NADPH) (SSCOARy), EC 1.2.1.76
   H+ + NADPH + Succinyl-CoA <-> CoA + NADP+ + Succinic semialdehyde  (cytosol)
   Genes: A3I7_RS0104340

Phosphate and sulfur
1. Sulfite reductase  NADPH2 (SULR_1), EC 1.8.1.2
   4 H+ + 3 NADPH + Sulfite -> 3 H2O + Hydrogen sulfide + 3 NADP+  (cytosol)
   Genes: A3I7_RS0100450

Lipopolysaccharide biosynthesis
1. DTDP-4-dehydrorhamnose reductase (TDPDRRr), EC 1.1.1.133
   DTDP-L-rhamnose + NADP+ <-> DTDP-4-dehydro-6-deoxy-L-mannose + H+ + NADPH  (cytosol)
   Genes: rfbD

Glycine, serine, alanine, and threonine metabolism
1. L-allo-Threonine Aldolase (THRA2i), EC 4.1.2.5
   L-Allo-threonine -> Acetaldehyde + Glycine  (cytosol)
   Genes: glyA
2. Threonine aldolase (THRAi), EC 4.1.2.5
   L-Threonine -> Acetaldehyde + Glycine  (cytosol)
   Genes: glyA

Thiamine metabolism
1. Thiaminase (TMN), EC 3.5.99.2
   H2O + Thiamin -> 4-Amino-5-hydroxymethyl-2-methylpyrimidine + 4-Methyl-5-(2-hydroxyethyl)-thiazole + H+  (cytosol)

Tryptophan metabolism
1. Tryptophan transaminase (TRPTA), EC 2.6.1.27
   2-Oxoglutarate + L-Tryptophan <-> L-Glutamate + Indolepyruvate  (cytosol)
   Genes: pdxR or A3I7_RS0107455 or A3I7_RS0108535 or A3I7_RS0110800